Organism: Agrococcus sp. SGAir0287, genome GCF_005484985.1 (Actinomycetota); 8 of 13 orthologous groups of one pathway present.

- PanB, Ketopantoate hydroxymethyltransferase (COG0413; EC 2.1.2.11): C1N71_RS08045 (WP_137755919.1, 285 aa)
  (6R)-5,10-methylene-5,6,7,8-tetrahydrofolate + 3-methyl-2-oxobutanoate + H2O = 2-dehydropantoate + (6S)-5,6,7,8-tetrahydrofolate
- PanE, Ketopantoate reductase (COG1893; EC 1.1.1.169): C1N71_RS09610 (WP_137756190.1, 325 aa), C1N71_RS15110 (WP_217496013.1, 335 aa)
  (R)-pantoate + NADP(+) = 2-dehydropantoate + NADPH + H(+)
- GadA, Aspartate 1-decarboxylase (COG0076; EC 4.1.1.11): C1N71_RS04865 (WP_137755386.1, 472 aa), C1N71_RS11580 (WP_254677990.1, 466 aa)
  L-aspartate + H(+) = beta-alanine + CO2
- PanC, Pantothenate synthetase (pantoate--beta-alanine ligase, AMP-forming) (COG0414; EC 6.3.2.1): C1N71_RS12450 (WP_217496070.1, 279 aa)
  (R)-pantoate + beta-alanine + ATP = (R)-pantothenate + AMP + diphosphate + H(+)
- CoaA, Pantothenate kinase (COG1072; EC 2.7.1.33): C1N71_RS11820 (WP_137756589.1, 309 aa)
  (R)-pantothenate + ATP = (R)-4'-phosphopantothenate + ADP + H(+)
- CoaBC, Phosphopantothenoylcysteine synthetase (COG0452; EC 4.1.1.36;EC 6.3.2.5): C1N71_RS07580 (WP_137755834.1, 398 aa)
  N-[(R)-4-phosphopantothenoyl]-L-cysteine + H(+) = (R)-4'-phosphopantetheine + CO2; (R)-4'-phosphopantothenate + L-cysteine + CTP = N-[(R)-4-phosphopantothenoyl]-L-cysteine + CMP + diphosphate + H(+)
- CoaD, Phosphopantetheine adenylyltransferase (COG0669; EC 2.7.7.3): C1N71_RS10270 (WP_137756311.1, 160 aa)
  (R)-4'-phosphopantetheine + ATP + H(+) = 3'-dephospho-CoA + diphosphate
- CoaE, Dephospho-CoA kinase (COG0237; EC 2.7.1.24): C1N71_RS07430 (WP_137755809.1, 200 aa)
  3'-dephospho-CoA + ATP = ADP + CoA + H(+)
Not found in this genome: PanD (COG0853), aPPS (COG1701), PanK (COG5146), PoK (COG1829), CAB4 (COG1019)

Pathway or system: Pantothenate/CoA biosynthesis.
